diterpene phytoalexins precursors biosynthesis

Organism: Zea mays Oh7B
Source: MaizeGDB_E2P2_Oh7B E2P2 pathway table (computationally predicted pathway/genome database)

Identifier: PWY-2981
Pathway class: Diterpenoid Biosynthesis; Terpenoid Phytoalexin Biosynthesis
Expected taxonomic range: Poaceae
Expected taxonomic range: Poaceae
References: PMID 15341631, 14675427, 15280039, 16215852, 11149940

Summary (from the reference record of this pathway):
General information: Phytoalexins are low-molecular weight compounds that are synthesized and accumulated in plants after exposure to microorganisms. They have been suggested to serve as plant antibiotics in the defense systems of plants [PMID 11149940]. Biosynthesis of phytoalexins is induced in infected leaves of rice plants. Four structurally distinct types of polycyclic diterpenes, oryzalexins A-F, (-)-phytocassanes A-E, momilactones A and B, and oryzalexin S, have been identified as phytoalexins in the infected rice leaves. The diterpenes ent-cassa-12,15-diene, ent-sandaracopimara-8(14),15-diene, 9β-pimara-7,15-diene and stemar-13-ene are thought to be the precursors to phytocassanes A-E, oryzalexins A-F, momilactones A&B and oryzalexin S, respectively [PMID 14675427]. About this pathway: This branched pathways starts with the cyclization of geranylgeranyl diphosphate into ent-copalyl diphosphate and syn-copalyl diphosphate. The catalytic conversion of these two compounds into the four diterpene hydrocarbons is achieved by diterpene cyclases thought to play key roles in the biosynthesis of rice diterpenoid phytoalexins.

Reactions in order:
1. geranylgeranyl diphosphate => 9α-copalyl diphosphate (EC 5.5.1.14; RXN-8528)
   enzyme: syn-copalyl-diphosphate synthase, encoded by Zm00038ab425590
2. 9α-copalyl diphosphate => stemod-13(17)-ene + diphosphate (EC 4.2.3.34; RXN-9291)
   enzyme: stemod-13(17)-ene synthase, encoded by Zm00038ab048790
3. stemod-13(17)-ene + a reduced [NADPH-hemoprotein reductase] + dioxygen => 9β-stemod-13(17)-en-19-ol + an oxidized [NADPH-hemoprotein reductase] + H2O (RXN-15438)
   no enzyme is linked to this step in the database
4. 9β-stemod-13(17)-en-19-ol + a reduced [NADPH-hemoprotein reductase] + dioxygen => 9β-stemod-13(17)-en-19-al + an oxidized [NADPH-hemoprotein reductase] + 2 H2O (RXN-15439)
   no enzyme is linked to this step in the database
5. 9β-stemod-13(17)-en-19-al + a reduced [NADPH-hemoprotein reductase] + dioxygen => 9β-stemod-13(17)-en-19-oate + an oxidized [NADPH-hemoprotein reductase] + H2O (RXN-15440)
   no enzyme is linked to this step in the database
6. stemod-13(17)-ene + 3 reduced [NADPH-hemoprotein reductase] + 3 dioxygen => 9β-stemod-13(17)-en-19-oate + 3 oxidized [NADPH-hemoprotein reductase] + 4 H2O (EC 1.14.14.111; RXN-15437)
   no enzyme is linked to this step in the database
   follows step 2
7. 9α-copalyl diphosphate => stemar-13-ene + diphosphate (EC 4.2.3.33; RXN-4882)
   no enzyme is linked to this step in the database
   follows step 1
8. 9α-copalyl diphosphate => (-)-9β-pimara-7,15-diene + diphosphate (EC 4.2.3.35; RXN-4883)
   no enzyme is linked to this step in the database
   follows step 1
9. geranylgeranyl diphosphate => (-)-ent-copalyl diphosphate (EC 5.5.1.13; 5.5.1.13-RXN)
   enzyme: ent-copalyl diphosphate synthase, encoded by Zm00038ab021990, Zm00038ab049600, Zm00038ab169950, Zm00038ab170000, Zm00038ab425590
10. (-)-ent-copalyl diphosphate => ent-sandaracopimaradiene + diphosphate (EC 4.2.3.29; RXN-4884)
   no enzyme is linked to this step in the database
11. (-)-ent-copalyl diphosphate => ent-cassa-12,15-diene + diphosphate (EC 4.2.3.28; RXN-4881)
   no enzyme is linked to this step in the database
   follows step 9
12. (-)-ent-copalyl diphosphate => ent-pimara-8(14),15-diene + diphosphate (EC 4.2.3.30; RXN-7788)
   enzyme: ent-pimara-8(14),15-diene synthase, encoded by Zm00038ab136030
   follows step 9

Genes (7): Zm00038ab425590, Zm00038ab048790, Zm00038ab021990, Zm00038ab049600, Zm00038ab169950, Zm00038ab170000, Zm00038ab136030
